Organism: Kytococcus schroeteri. Proteins placed by automatic annotation (unreviewed entries).

Sub-pathway: IMP from 5-formamido-1-(5-phospho-D-ribosyl)imidazole-4-carboxamide
Step 1 of 1: IMP cyclohydrolase (EC 3.5.4.10); phosphoribosylaminoimidazolecarboxamide formyltransferase (EC 2.1.2.3). Genes: purH (CYJ76_09725, A0A2I1P8V5)
  IMP + H2O = 5-formamido-1-(5-phospho-D-ribosyl)imidazole-4-carboxamide [RHEA:18445]
  (6R)-10-formyltetrahydrofolate + 5-amino-1-(5-phospho-beta-D-ribosyl)imidazole-4-carboxamide = 5-formamido-1-(5-phospho-D-ribosyl)imidazole-4-carboxamide + (6S)-5,6,7,8-tetrahydrofolate [RHEA:22192]

Sub-pathway: N(1)-(5-phospho-D-ribosyl)glycinamide from 5-phospho-alpha-D-ribose 1-diphosphate
Step 1 of 2: amidophosphoribosyltransferase (EC 2.4.2.14). Genes: purF (CYJ76_10350, A0A2I1P8G2)
  5-phospho-beta-D-ribosylamine + L-glutamate + diphosphate = 5-phospho-alpha-D-ribose 1-diphosphate + L-glutamine + H2O [RHEA:14905]
Step 2 of 2: phosphoribosylamine--glycine ligase (EC 6.3.4.13). Genes: purD (CYJ76_10650, A0A2I1P8A9)
  5-phospho-beta-D-ribosylamine + glycine + ATP = N(1)-(5-phospho-beta-D-ribosyl)glycinamide + ADP + phosphate + H(+) [RHEA:17453]

Sub-pathway: N(2)-formyl-N(1)-(5-phospho-D-ribosyl)glycinamide from N(1)-(5-phospho-D-ribosyl)glycinamide (10-formyl THF route)
Step 1 of 1: phosphoribosylglycinamide formyltransferase 1 (EC 2.1.2.2). Genes: purN (CYJ76_09730, A0A2I1P8V8)
  N(1)-(5-phospho-beta-D-ribosyl)glycinamide + (6R)-10-formyltetrahydrofolate = N(2)-formyl-N(1)-(5-phospho-beta-D-ribosyl)glycinamide + (6S)-5,6,7,8-tetrahydrofolate + H(+) [RHEA:15053]

Sub-pathway: 5-amino-1-(5-phospho-D-ribosyl)imidazole from N(2)-formyl-N(1)-(5-phospho-D-ribosyl)glycinamide
Step 1 of 2: phosphoribosylformylglycinamidine synthase (EC 6.3.5.3). Genes: purL (CYJ76_04815, A0A2I1PBG9)
  N(2)-formyl-N(1)-(5-phospho-beta-D-ribosyl)glycinamide + L-glutamine + ATP + H2O = 2-formamido-N(1)-(5-O-phospho-beta-D-ribosyl)acetamidine + L-glutamate + ADP + phosphate + H(+) [RHEA:17129]
Step 2 of 2: phosphoribosylformylglycinamidine cyclo-ligase (EC 6.3.3.1). Genes: purM (CYJ76_10355, A0A2I1P8F9)
  2-formamido-N(1)-(5-O-phospho-beta-D-ribosyl)acetamidine + ATP = 5-amino-1-(5-phospho-beta-D-ribosyl)imidazole + ADP + phosphate + H(+) [RHEA:23032]

Sub-pathway: 5-amino-1-(5-phospho-D-ribosyl)imidazole-4-carboxylate from 5-amino-1-(5-phospho-D-ribosyl)imidazole (N5-CAIR route)
Step 1 of 2: 5-(carboxyamino)imidazole ribonucleotide synthase (EC 6.3.4.18). Genes: purK (CYJ76_09435, A0A2I1P935)
  5-amino-1-(5-phospho-beta-D-ribosyl)imidazole + hydrogencarbonate + ATP = 5-carboxyamino-1-(5-phospho-D-ribosyl)imidazole + ADP + phosphate + 2 H(+) [RHEA:19317]
Step 2 of 2: 5-(carboxyamino)imidazole ribonucleotide mutase (EC 5.4.99.18). Genes: purE (CYJ76_09440, A0A2I1P937)
  5-carboxyamino-1-(5-phospho-D-ribosyl)imidazole + H(+) = 5-amino-1-(5-phospho-D-ribosyl)imidazole-4-carboxylate [RHEA:13193]

Sub-pathway: 5-amino-1-(5-phospho-D-ribosyl)imidazole-4-carboxamide from 5-amino-1-(5-phospho-D-ribosyl)imidazole-4-carboxylate
Step 1 of 2: phosphoribosylaminoimidazolesuccinocarboxamide synthase (EC 6.3.2.6). Genes: purC (CYJ76_10645, A0A2I1P8C4)
  5-amino-1-(5-phospho-D-ribosyl)imidazole-4-carboxylate + L-aspartate + ATP = (2S)-2-[5-amino-1-(5-phospho-beta-D-ribosyl)imidazole-4-carboxamido]succinate + ADP + phosphate + 2 H(+) [RHEA:22628]
Step 2 of 2: adenylosuccinate lyase (EC 4.3.2.2). Genes: CYJ76_09545 (A0A2I1P8X8)
  N(6)-(1,2-dicarboxyethyl)-AMP = fumarate + AMP [RHEA:16853]
  (2S)-2-[5-amino-1-(5-phospho-beta-D-ribosyl)imidazole-4-carboxamido]succinate = 5-amino-1-(5-phospho-beta-D-ribosyl)imidazole-4-carboxamide + fumarate [RHEA:23920]

Pathway: IMP biosynthesis via de novo pathway (purine metabolism) in Kytococcus schroeteri.
